Butanoate metabolism - Solilutibacter oculi
KEGG pathway lue00650
Organism: Solilutibacter oculi (Prokaryotes > Bacteria > other Gammaproteobacteria > Solilutibacter)
Projected from a reference pathway through KEGG orthologs, so not all of it need apply to this organism.
Only part of this genome's gene assignments is listed here.
Class: Metabolism > Carbohydrate metabolism

## Ketone body biosynthesis, acetyl-CoA => acetoacetate/3-hydroxybutyrate/acetone (module M00088, partly present)
1) Acetyl-CoA <=> Acetoacetyl-CoA. 2 Acetyl-CoA <=> CoA + Acetoacetyl-CoA (R00238, EC 2.3.1.9). Catalysed by acetyl-CoA C-acetyltransferase: DCD74_05125, DCD74_09735.
2) Acetoacetyl-CoA + Acetyl-CoA => (S)-3-Hydroxy-3-methylglutaryl-CoA. Reaction R01978.
3) (S)-3-Hydroxy-3-methylglutaryl-CoA => Acetoacetate + Acetyl-CoA. (S)-3-Hydroxy-3-methylglutaryl-CoA <=> Acetyl-CoA + Acetoacetate (R01360, EC 4.1.3.4). Catalysed by hydroxymethylglutaryl-CoA lyase: DCD74_05180.
4) Acetoacetate <=> (R)-3-Hydroxybutanoate. (R)-3-Hydroxybutanoate + NAD+ <=> Acetoacetate + NADH + H+ (R01361, EC 1.1.1.30). Catalysed by 3-hydroxybutyrate dehydrogenase: DCD74_06065.
5) From the product of step 3: Acetoacetate => Acetone. Reaction R01366.

## Further reactions
- Acetoacetate <=> Acetoacetyl-CoA. Succinyl-CoA + Acetoacetate <=> Succinate + Acetoacetyl-CoA (R00410, EC 2.8.3.5). Catalysed by 3-oxoacid CoA-transferase subunit A: DCD74_08395; 3-oxoacid CoA-transferase subunit B: DCD74_08390.
- Succinate <=> Fumarate. Quinone + Succinate <=> Hydroquinone + Fumarate (R02164, EC 1.3.5.1). Catalysed by succinate dehydrogenase flavoprotein subunit: DCD74_04655; succinate dehydrogenase iron-sulfur subunit: DCD74_04650; succinate dehydrogenase cytochrome b subunit: sdhC (DCD74_04665); succinate dehydrogenase membrane anchor subunit: sdhD (DCD74_04660).
- Crotonoyl-CoA <=> (S)-3-Hydroxybutanoyl-CoA. (S)-3-Hydroxybutanoyl-CoA <=> Crotonoyl-CoA + H2O (R03026, EC 4.2.1.150, 4.2.1.17). Catalysed by short-chain-enoyl-CoA hydratase: DCD74_06155; 3-hydroxyacyl-CoA dehydrogenase / enoyl-CoA hydratase / 3-hydroxybutyryl-CoA epimerase: DCD74_02915.
- (S)-3-Hydroxybutanoyl-CoA <=> Acetoacetyl-CoA. (S)-3-Hydroxybutanoyl-CoA + NAD+ <=> Acetoacetyl-CoA + NADH + H+ (R01975, EC 1.1.1.35). Catalysed by 3-hydroxyacyl-CoA dehydrogenase / enoyl-CoA hydratase / 3-hydroxybutyryl-CoA epimerase: DCD74_02915; 3-hydroxyacyl-CoA dehydrogenase: DCD74_04350.
- (S)-3-Hydroxybutanoyl-CoA <=> (R)-3-Hydroxybutanoyl-CoA (R03276, EC 5.1.2.3). Catalysed by 3-hydroxyacyl-CoA dehydrogenase / enoyl-CoA hydratase / 3-hydroxybutyryl-CoA epimerase: DCD74_02915.
- (R)-3-Hydroxybutanoyl-CoA <=> Acetoacetyl-CoA. (R)-3-Hydroxybutanoyl-CoA + NADP+ <=> Acetoacetyl-CoA + NADPH + H+ (R01977, EC 1.1.1.36). Catalysed by acetoacetyl-CoA reductase: DCD74_05480, DCD74_05490.
- (R)-3-Hydroxybutanoyl-CoA <=> Poly-beta-hydroxybutyrate. n (R)-3-Hydroxybutanoyl-CoA <=> Poly-beta-hydroxybutyrate + n CoA (R04254, EC 2.3.1.304). Catalysed by poly[(R)-3-hydroxyalkanoate] polymerase subunit PhaC: DCD74_03570.
- Poly-beta-hydroxybutyrate <=> (R)-3-((R)-3-Hydroxybutanoyloxy)butanoate. Poly-beta-hydroxybutyrate + H2O <=> Poly[(R)-3-hydroxybutanoate]x + (R)-3-((R)-3-Hydroxybutanoyloxy)butanoate (R05118, EC 3.1.1.75). Catalysed by poly(3-hydroxybutyrate) depolymerase: DCD74_06095.
- (R)-3-((R)-3-Hydroxybutanoyloxy)butanoate <=> (R)-3-Hydroxybutanoate. (R)-3-((R)-3-Hydroxybutanoyloxy)butanoate + H2O <=> 2 (R)-3-Hydroxybutanoate (R00048, EC 3.1.1.22). Catalysed by hydroxybutyrate-dimer hydrolase: DCD74_03510.
